Cell cycle organisation > cytokinesis > cell-plate formation > SNARE cell-plate vesicle fusion complex > Qa-SNARE component KNOLLE
Daucus carota, MapMan bin assignment (PLAZA 5.0)

Identifier: 13.4.2.3.1
Parent bin: Cell cycle organisation > cytokinesis > cell-plate formation > SNARE cell-plate vesicle fusion complex

Genes assigned to this bin (2):
- DCAR_024230
- DCAR_027283
